Phosphate and sulfur in Streptomyces prasinopilosus NRRL B 2711
Subsystem of EMBL GEMs Streptomyces prasinopilosus NRRL B 2711, a genome-scale metabolic model of Streptomyces prasinopilosus NRRL B 2711. It holds 7 reactions and 1 gene.
The model file names no subsystems; reactions are grouped by the subsystem or pathway that their identifiers have in BiGG, VMH, KEGG or MetaCyc, so a group may be only a fragment of its pathway.

- O2 + Ethanesulfonate + Flavin mononucleotide reduced -> Acetaldehyde + FMN + H+ + H2O + Sulfite in the cytosol. FMN dependent monooxygenase  ethanesulfonate, encoded by WP_055692900.1.
- Methanesulfonate + O2 + Flavin mononucleotide reduced -> Formaldehyde + FMN + H+ + H2O + Sulfite in the cytosol. FmnRD dependent monooxygenase  methanesulfonate, encoded by WP_055692900.1.
- O2 + Butanesulfonate + Flavin mononucleotide reduced -> Butanal + FMN + H+ + H2O + Sulfite in the cytosol. FMN dependent monooxygenase  butanesulfonate, encoded by WP_055692900.1.
- O2 + Flavin mononucleotide reduced + Hexanesulfonate -> FMN + H+ + H2O + Sulfite + Hexanal in the cytosol. FMN dependent monooxygenase  hexanesulfonate, encoded by WP_055692900.1.
- O2 + Taurine + Flavin mononucleotide reduced -> FMN + H+ + H2O + Sulfite + Aminoacetaldehyde in the cytosol. FMN dependent monooxygenase  taurine, encoded by WP_055692900.1.
- O2 + Flavin mononucleotide reduced + Sulfoacetate -> FMN + Glyoxylate + H+ + H2O + Sulfite in the cytosol. FMN dependent monooxygenase  sulfoacetate, encoded by WP_055692900.1.
- O2 + Flavin mononucleotide reduced + Isethionate -> FMN + Glycolaldehyde + H+ + H2O + Sulfite in the cytosol. FMN dependent monooxygenase  isethionate, encoded by WP_055692900.1.